MapMan bin: Cell cycle organisation > germline development > male germ cell division > regulatory factor (DUO3)
Species: Zostera marina
Database: MapMan bin assignment (PLAZA 5.0)
Identifier: 13.7.1.3
Parent bin: Cell cycle organisation > germline development > male germ cell division

Genes assigned to this bin (1):
- Zosma03g01710
